# RNA processing > pre-mRNA splicing > spliceosome-associated non-snRNP factor activities

Organism: Tripterygium wilfordii
Source: MapMan bin assignment (PLAZA 5.0)

RNA processing > pre-mRNA splicing > spliceosome-associated non-snRNP factor activities > splicing factor (SR30/34) (5):
- TWI23G1288
- TWI14G0199
- TWI39G0553
- TWI14G0715
- TWI56G1438

RNA processing > pre-mRNA splicing > spliceosome-associated non-snRNP factor activities > SMU splicing factor complex (3):
TWI34G1843, TWI32G0792, TWI14G0987

RNA processing > pre-mRNA splicing > spliceosome-associated non-snRNP factor activities > splicing factor (SCL28/30/33) (7):
TWI53G1669, TWI32G1002, TWI63G0311, TWI73G0638, TWI60G1426, TWI09G1539, TWI38G1186

RNA processing > pre-mRNA splicing > spliceosome-associated non-snRNP factor activities > splicing factor (RS31/40/41) (4):
- TWI14G0669
- TWI39G1065
- TWI59G0521
- TWI23G0727

RNA processing > pre-mRNA splicing > spliceosome-associated non-snRNP factor activities > splicing factor (RSZ21/22) (4):
- TWI18G0921
- TWI32G0597
- TWI34G0699
- TWI75G1551

RNA processing > pre-mRNA splicing > spliceosome-associated non-snRNP factor activities > splicing factor (RSZ32/33) (2):
- TWI53G0760
- TWI74G0490

RNA processing > pre-mRNA splicing > spliceosome-associated non-snRNP factor activities > splicing factor (NSR) (3):
TWI39G1030, TWI14G1237, TWI32G0892

RNA processing > pre-mRNA splicing > spliceosome-associated non-snRNP factor activities > splicing factor (PTB) (5):
TWI23G0688, TWI32G1171, TWI34G1059, TWI39G0207, TWI60G0678

RNA processing > pre-mRNA splicing > spliceosome-associated non-snRNP factor activities > splicing factor (SLU7) (2):
TWI12G0014 TWI18G0783

Identifier: 16.2.6
Parent bin: RNA processing > pre-mRNA splicing
Child terms with annotated genes: RNA processing > pre-mRNA splicing > spliceosome-associated non-snRNP factor activities > splicing factor (SR30/34) (5); RNA processing > pre-mRNA splicing > spliceosome-associated non-snRNP factor activities > SMU splicing factor complex (3); RNA processing > pre-mRNA splicing > spliceosome-associated non-snRNP factor activities > splicing factor (SCL28/30/33) (7); RNA processing > pre-mRNA splicing > spliceosome-associated non-snRNP factor activities > splicing factor (RS31/40/41) (4); RNA processing > pre-mRNA splicing > spliceosome-associated non-snRNP factor activities > splicing factor (RSZ21/22) (4); RNA processing > pre-mRNA splicing > spliceosome-associated non-snRNP factor activities > splicing factor (RSZ32/33) (2); RNA processing > pre-mRNA splicing > spliceosome-associated non-snRNP factor activities > splicing factor (NSR) (3); RNA processing > pre-mRNA splicing > spliceosome-associated non-snRNP factor activities > splicing factor (PTB) (5); RNA processing > pre-mRNA splicing > spliceosome-associated non-snRNP factor activities > splicing factor (SLU7) (2)
